KBase model GCF_000020065.1: Exchange and demand reactions
Organism: Metamycoplasma arthritidis 158L3-1
44 reactions.

Boundary reactions, extracellular space, leaves the system: CO2; Gly-Gln; Gly-Tyr; Gly-Phe; ala-L-asp-L; Gly-Leu; Gly-Cys; ala-L-glu-L; Hg2+; gly-glu-L; met-L-ala-L; Maltose; Ala-His; Gly-Met; Cys-Gly; Spermidine; ala-L-Thr-L; Ala-Gln; Cd2+; gly-pro-L; L-alanylglycine; Ala-Leu; gly-asn-L; gly-asp-L; Putrescine; Pb; L-Arabinose.
Boundary reactions, extracellular space, both ways: Co2+; Mg; Zn2+; Mn2+; Cl-; fe3; D-Glucose; NH3; Phosphate; Ca2+; K+; O2; H+; H2O; Cu2+; Sulfate.
Boundary reactions, cytosol, leaves the system: Biomass.